One subsystem of Path2Models BMID000000141339, a genome-scale metabolic model of Anolis carolinensis: 1 reaction and 1 gene.
The model assigns no subsystems; reactions are grouped by the KEGG pathway of their KEGG reaction, so a group may be only a fragment of its pathway. Arrows are two-way because the pipeline did not curate directions.

1. L-Tryptophan decarboxy-lyase, EC 4.1.1.28
   H(+) + L-tryptophan zwitterion ⇌ CO(2) + tryptaminium  (intracellular)
   Genes: ddc

Subsystem: Indole alkaloid biosynthesis